# PRB3
Organism: Homo sapiens
Evidence: text mining, prediction, high-throughput screens or automatic expansion of pathway diagrams; not curated as such by hand
Identifier: Q04118
Protein name: Basic salivary proline-rich protein 3

Text-mined or predicted regulation:
- Transcription factors without a cited paper, each regulates transcription of PRB3: CTCF [PAZAR, DoRothEA confidence D]